Organism: Amycolatopsis jiangsuensis. Proteins placed by automatic annotation (unreviewed entries).

Member: phenylacetate--CoA ligase (EC 6.2.1.30). Genes: BJY18_003124 (A0A840IVU3)
  2-phenylacetate + ATP + CoA = phenylacetyl-CoA + AMP + diphosphate [RHEA:20956]

Pathway: phenylacetate degradation (aromatic compound metabolism) in Amycolatopsis jiangsuensis.
